DTDP-L-rhamnose biosynthesis in Aliirhizobium cellulosilyticum

Class: Carbohydrate biosynthesis. Proteins placed by automatic annotation (unreviewed entries).

Member: dTDP-4-dehydrorhamnose 3,5-epimerase (EC 5.1.3.13). Genes: GGE31_004185 (A0A7W6WRK3)
  dTDP-4-dehydro-6-deoxy-alpha-D-glucose = dTDP-4-dehydro-beta-L-rhamnose [RHEA:16969]
Member: dTDP-4-dehydrorhamnose reductase (EC 1.1.1.133). Genes: GGE31_004187 (A0A7W6SAS6)
  dTDP-beta-L-rhamnose + NADP(+) = dTDP-4-dehydro-beta-L-rhamnose + NADPH + H(+) [RHEA:21796]
